Clusters of the STRING functional association network
Organism: Streptoalloteichus hindustanus

Mixed, incl. Septation, and Regulation of defense response: SHF33389.1 (Hypothetical protein); SHF33424.1 (DivIVA domain-containing protein); SHF33454.1 (YggT family protein); sepF (Cell division inhibitor SepF); SHF33515.1 (Hypothetical protein); SHF33557.1 (Conserved hypothetical protein)
Mixed, incl. NlpC/P60 family, and Lytic endotransglycosylase activity: SHE63154.1 (N-acetylmuramoyl-L-alanine amidase); SHF38095.1 (Calcineurin-like phosphoesterase); SHF45021.1 (Cell wall-associated hydrolase, NlpC family); ftsE (Cell division transport system ATP-binding protein); SHG38124.1 (Cell division transport system permease protein); SHG50660.1 (Hypothetical protein); SHG67079.1 (Cell wall-associated hydrolase, NlpC family)
Mixed, incl. Serine/threonine-protein kinase, active site, and Sigma factor PP2C-like phosphatases: SHE40393.1 (Hypothetical protein); SHE78109.1 (Serine/threonine protein kinase); SHE64396.1 (Serine/threonine protein kinase); SHE64431.1 (Serine/threonine protein kinase); SHE64468.1 (Peptidoglycan glycosyltransferase); SHE64498.1 (Cell elongation-specific peptidoglycan biosynthesis regulator RodA); SHE64536.1 (Protein phosphatase); SHE64567.1 (Inner membrane component of T3SS domain-containing protein); SHF04938.1 (Hypothetical protein); SHE94319.1 (Serine/threonine protein phosphatase PrpC); SHF40288.1 (Serine/threonine protein kinase); SHF28595.1 (Serine/threonine protein kinase); SHF87149.1 (Protein phosphatase); SHG34308.1 (Hypothetical protein); SHG34337.1 (Hypothetical protein); SHG49217.1 (Serine/threonine protein kinase); SHG52204.1 (Hypothetical protein); SHG58602.1 (40-residue YVTN family beta-propeller repeat-containing protein); SHG68489.1 (Forkhead associated (FHA) domain, binds pSer, pThr, pTyr)
Mixed, incl. Serine/threonine-protein kinase, active site, and Forkhead associated domain: SHE64396.1 (Serine/threonine protein kinase); SHE64431.1 (Serine/threonine protein kinase); SHE64468.1 (Peptidoglycan glycosyltransferase); SHE64498.1 (Cell elongation-specific peptidoglycan biosynthesis regulator RodA); SHE64536.1 (Protein phosphatase); SHE64567.1 (Inner membrane component of T3SS domain-containing protein); SHE94319.1 (Serine/threonine protein phosphatase PrpC); SHF40288.1 (Serine/threonine protein kinase); SHF28595.1 (Serine/threonine protein kinase); SHF87149.1 (Protein phosphatase); SHG49217.1 (Serine/threonine protein kinase); SHG68489.1 (Forkhead associated (FHA) domain, binds pSer, pThr, pTyr)
Mixed, incl. Forkhead associated domain, and Serine/threonine-protein kinase, active site: SHE64396.1 (Serine/threonine protein kinase); SHE64431.1 (Serine/threonine protein kinase); SHE64468.1 (Peptidoglycan glycosyltransferase); SHE64498.1 (Cell elongation-specific peptidoglycan biosynthesis regulator RodA); SHE64536.1 (Protein phosphatase); SHE64567.1 (Inner membrane component of T3SS domain-containing protein); SHG68489.1 (Forkhead associated (FHA) domain, binds pSer, pThr, pTyr)
Serine/threonine-protein kinase, active site, and Sigma factor PP2C-like phosphatases: SHE94319.1 (Serine/threonine protein phosphatase PrpC); SHF40288.1 (Serine/threonine protein kinase); SHF28595.1 (Serine/threonine protein kinase); SHF87149.1 (Protein phosphatase); SHG49217.1 (Serine/threonine protein kinase)
tRNA threonylcarbamoyladenosine modification, and Alanine biosynthetic process: tsaD (N6-L-threonylcarbamoyladenine synthase); SHE41607.1 (Ribosomal-protein-alanine N-acetyltransferase); SHE41648.1 (tRNA threonylcarbamoyl adenosine modification protein YeaZ); SHE41687.1 (tRNA threonylcarbamoyladenosine biosynthesis protein TsaE); SHE41731.1 (Pimeloyl-ACP methyl ester carboxylesterase); SHE41765.1 (Alanine racemase)
Mixed, incl. Chromosome partition, and ParB/Sulfiredoxin: SHE63305.1 (Chromosome partitioning protein, ParB family); SHE63347.1 (Chromosome segregation ATPase); rsmG (16S rRNA m(7)G-527 methyltransferase); SHE63421.1 (spoIIIJ-associated protein); SHE63457.1 (YidC/Oxa1 family membrane protein insertase); SHE63505.1 (Hypothetical protein); rnpA (Ribonuclease P protein component); SHF34265.1 (Methyltransferase domain-containing protein); SHF34297.1 (Cellulose biosynthesis protein BcsQ); SHF34333.1 (Threonine/homoserine/homoserine lactone efflux protein); SHF34844.1 (DNA segregation ATPase FtsK/SpoIIIE, S-DNA-T family); SHF58574.1 (Chromosome segregation protein Spo0J, contains ParB-like nuclease doma); smc (Condensin subunit Smc); SHG08611.1 (Hypothetical protein); SHG64222.1 (23S rRNA pseudouridine2605 synthase); SHG64251.1 (Segregation and condensation protein B); SHG64283.1 (Condensin subunit ScpA); SHG64316.1 (Hypothetical protein); SHG64350.1 (Chromosome partitioning protein); SHG64376.1 (Transcriptional regulator, ArsR family); SHG64412.1 (Permease of the drug/metabolite transporter (DMT) superfamily); xerD (Integrase/recombinase XerD); SHG64475.1 (Alanine dehydrogenase); SHG64503.1 (TM2 domain-containing protein); SHG64603.1 (Copper transport outer membrane protein, MctB); SHG64631.1 (Uncharacterized membrane-anchored protein); nadK (NAD+ kinase); SHG64727.1 (23S rRNA (cytidine1920-2'-O)/16S rRNA (cytidine1409-2'-O)-methyltransf); SHG64762.1 (Hypothetical protein); SHG64795.1 (Haloacid Dehalogenase Superfamily Class (subfamily) IIA); SHG64823.1 (Hypothetical protein); der (GTP-binding protein); cmk (Cytidylate kinase); SHG95484.1 (Chromosome segregation protein Spo0J, contains ParB-like nuclease doma)
Mixed, incl. RNA-binding S4 domain, and Chromosome segregation: smc (Condensin subunit Smc); SHG64222.1 (23S rRNA pseudouridine2605 synthase); SHG64251.1 (Segregation and condensation protein B); SHG64283.1 (Condensin subunit ScpA); SHG64316.1 (Hypothetical protein); SHG64350.1 (Chromosome partitioning protein); SHG64376.1 (Transcriptional regulator, ArsR family); SHG64412.1 (Permease of the drug/metabolite transporter (DMT) superfamily); SHG64603.1 (Copper transport outer membrane protein, MctB); SHG64631.1 (Uncharacterized membrane-anchored protein); nadK (NAD+ kinase); SHG64727.1 (23S rRNA (cytidine1920-2'-O)/16S rRNA (cytidine1409-2'-O)-methyltransf); SHG64762.1 (Hypothetical protein); SHG64795.1 (Haloacid Dehalogenase Superfamily Class (subfamily) IIA); SHG64823.1 (Hypothetical protein); der (GTP-binding protein); cmk (Cytidylate kinase)
Mixed, incl. Chromosome partition, and Pseudouridine synthase, RsuA/RluA-like: smc (Condensin subunit Smc); SHG64222.1 (23S rRNA pseudouridine2605 synthase); SHG64251.1 (Segregation and condensation protein B); SHG64283.1 (Condensin subunit ScpA); SHG64316.1 (Hypothetical protein); SHG64350.1 (Chromosome partitioning protein); SHG64376.1 (Transcriptional regulator, ArsR family); SHG64412.1 (Permease of the drug/metabolite transporter (DMT) superfamily); der (GTP-binding protein); cmk (Cytidylate kinase)
Chromosome partition, and AAA domain: smc (Condensin subunit Smc); SHG64251.1 (Segregation and condensation protein B); SHG64283.1 (Condensin subunit ScpA); SHG64316.1 (Hypothetical protein); SHG64350.1 (Chromosome partitioning protein)
Mixed, incl. HAD-hyrolase-like, and RNA-binding S4 domain: nadK (NAD+ kinase); SHG64727.1 (23S rRNA (cytidine1920-2'-O)/16S rRNA (cytidine1409-2'-O)-methyltransf); SHG64762.1 (Hypothetical protein); SHG64795.1 (Haloacid Dehalogenase Superfamily Class (subfamily) IIA); SHG64823.1 (Hypothetical protein)
Mixed, incl. ParB/Sulfiredoxin, and Protein carrier chaperone: SHE63305.1 (Chromosome partitioning protein, ParB family); SHE63347.1 (Chromosome segregation ATPase); rsmG (16S rRNA m(7)G-527 methyltransferase); SHE63421.1 (spoIIIJ-associated protein); SHE63457.1 (YidC/Oxa1 family membrane protein insertase); SHE63505.1 (Hypothetical protein); rnpA (Ribonuclease P protein component); SHF34265.1 (Methyltransferase domain-containing protein); SHF34297.1 (Cellulose biosynthesis protein BcsQ); SHF34333.1 (Threonine/homoserine/homoserine lactone efflux protein); SHF58574.1 (Chromosome segregation protein Spo0J, contains ParB-like nuclease doma); SHG08611.1 (Hypothetical protein); SHG95484.1 (Chromosome segregation protein Spo0J, contains ParB-like nuclease doma)
Mixed, incl. Protein carrier chaperone, and Cell pole: SHE63305.1 (Chromosome partitioning protein, ParB family); SHE63347.1 (Chromosome segregation ATPase); rsmG (16S rRNA m(7)G-527 methyltransferase); SHE63457.1 (YidC/Oxa1 family membrane protein insertase); SHE63505.1 (Hypothetical protein); rnpA (Ribonuclease P protein component)
ParB/Sulfiredoxin, and Cellulose biosynthesis protein BcsQ: SHF34265.1 (Methyltransferase domain-containing protein); SHF34297.1 (Cellulose biosynthesis protein BcsQ); SHF34333.1 (Threonine/homoserine/homoserine lactone efflux protein); SHF58574.1 (Chromosome segregation protein Spo0J, contains ParB-like nuclease doma); SHG95484.1 (Chromosome segregation protein Spo0J, contains ParB-like nuclease doma)
tRNA 3-end processing, and Exoribonuclease activity, producing 5-phosphomonoesters: SHE49927.1 (Hypothetical protein); SHF00014.1 (Ribonuclease BN, tRNA processing enzyme); rnj (Ribonuclease J); SHG40045.1 (Ribonuclease BN, tRNA processing enzyme); rnz (RNAse Z); orn (Oligoribonuclease)
Mixed, incl. Isoprenoid biosynthetic process, and PDZ domain 6: SHE46129.1 (Heptaprenyl diphosphate synthase); SHE46841.1 (Geranylgeranyl reductase family); ispD (2-C-methyl-D-erythritol 4-phosphate cytidylyltransferase); ispF (2-C-methyl-D-erythritol 2,4-cyclodiphosphate synthase); SHF04043.1 (Lycopene cyclase (CrtL-type)); SHF05413.1 (4-hydroxybenzoate polyprenyltransferase); SHF05451.1 (Alkylresorcinol O-methyltransferase); SHF05483.1 (Isopalmitoylresorcinol synthase); SHF39997.1 (Geranylgeranyl diphosphate synthase, type I); SHF40023.1 (Phytoene desaturase); SHF40231.1 (Phytoene synthase); SHF27740.1 (Phytoene synthase); idi (Isopentenyl-diphosphate delta-isomerase); SHF42092.1 (Undecaprenyl diphosphate synthase); SHG09484.1 (Uncharacterized membrane protein YeaQ/YmgE, transglycosylase-associate); dxr (1-deoxy-D-xylulose 5-phosphate reductoisomerase); SHG09542.1 (RIP metalloprotease RseP); ispG (4-hydroxy-3-methylbut-2-en-1-yl diphosphate synthase); SHG09654.1 (Prevent-host-death family protein); vapC-3 (Hypothetical protein); map-2 (Methionyl aminopeptidase); dxs (1-deoxy-D-xylulose-5-phosphate synthase); SHG31760.1 (Short-chain Z-isoprenyl diphosphate synthase); ispH (4-hydroxy-3-methylbut-2-enyl diphosphate reductase); SHG49543.1 (TIGR03083 family protein); ispE (4-diphosphocytidyl-2-C-methyl-D-erythritol kinase); SHG96965.1 (Radical SAM superfamily protein); SHG97001.1 (Dehydrogenase (flavoprotein))
Isoprenoid biosynthetic process, and HI0933-like protein: SHE46129.1 (Heptaprenyl diphosphate synthase); SHE46841.1 (Geranylgeranyl reductase family); ispD (2-C-methyl-D-erythritol 4-phosphate cytidylyltransferase); ispF (2-C-methyl-D-erythritol 2,4-cyclodiphosphate synthase); SHF04043.1 (Lycopene cyclase (CrtL-type)); SHF05413.1 (4-hydroxybenzoate polyprenyltransferase); SHF05451.1 (Alkylresorcinol O-methyltransferase); SHF05483.1 (Isopalmitoylresorcinol synthase); SHF39997.1 (Geranylgeranyl diphosphate synthase, type I); SHF40023.1 (Phytoene desaturase); SHF40231.1 (Phytoene synthase); SHF27740.1 (Phytoene synthase); idi (Isopentenyl-diphosphate delta-isomerase); SHF42092.1 (Undecaprenyl diphosphate synthase); dxr (1-deoxy-D-xylulose 5-phosphate reductoisomerase); ispG (4-hydroxy-3-methylbut-2-en-1-yl diphosphate synthase); dxs (1-deoxy-D-xylulose-5-phosphate synthase); SHG31760.1 (Short-chain Z-isoprenyl diphosphate synthase); ispH (4-hydroxy-3-methylbut-2-enyl diphosphate reductase); SHG49543.1 (TIGR03083 family protein); ispE (4-diphosphocytidyl-2-C-methyl-D-erythritol kinase)
Isoprenoid biosynthetic process: SHE46129.1 (Heptaprenyl diphosphate synthase); ispD (2-C-methyl-D-erythritol 4-phosphate cytidylyltransferase); ispF (2-C-methyl-D-erythritol 2,4-cyclodiphosphate synthase); SHF04043.1 (Lycopene cyclase (CrtL-type)); SHF39997.1 (Geranylgeranyl diphosphate synthase, type I); SHF40023.1 (Phytoene desaturase); SHF40231.1 (Phytoene synthase); SHF27740.1 (Phytoene synthase); idi (Isopentenyl-diphosphate delta-isomerase); SHF42092.1 (Undecaprenyl diphosphate synthase); dxr (1-deoxy-D-xylulose 5-phosphate reductoisomerase); ispG (4-hydroxy-3-methylbut-2-en-1-yl diphosphate synthase); dxs (1-deoxy-D-xylulose-5-phosphate synthase); SHG31760.1 (Short-chain Z-isoprenyl diphosphate synthase); ispH (4-hydroxy-3-methylbut-2-enyl diphosphate reductase); ispE (4-diphosphocytidyl-2-C-methyl-D-erythritol kinase)
Isoprenoid synthase domain superfamily, and Polyprenol metabolic process: SHE46129.1 (Heptaprenyl diphosphate synthase); SHF39997.1 (Geranylgeranyl diphosphate synthase, type I); SHF27740.1 (Phytoene synthase); idi (Isopentenyl-diphosphate delta-isomerase); SHF42092.1 (Undecaprenyl diphosphate synthase); SHG31760.1 (Short-chain Z-isoprenyl diphosphate synthase)
Isopentenyl diphosphate metabolic process: ispD (2-C-methyl-D-erythritol 4-phosphate cytidylyltransferase); ispF (2-C-methyl-D-erythritol 2,4-cyclodiphosphate synthase); ispG (4-hydroxy-3-methylbut-2-en-1-yl diphosphate synthase); ispH (4-hydroxy-3-methylbut-2-enyl diphosphate reductase); ispE (4-diphosphocytidyl-2-C-methyl-D-erythritol kinase)
Mixed, incl. HI0933-like protein, and Polyprenyltransferase activity: SHE46841.1 (Geranylgeranyl reductase family); SHF05413.1 (4-hydroxybenzoate polyprenyltransferase); SHF05451.1 (Alkylresorcinol O-methyltransferase); SHF05483.1 (Isopalmitoylresorcinol synthase); SHG49543.1 (TIGR03083 family protein)
Mixed, incl. PDZ domain 6, and Transglycosylase associated protein: SHG09484.1 (Uncharacterized membrane protein YeaQ/YmgE, transglycosylase-associate); SHG09542.1 (RIP metalloprotease RseP); SHG09654.1 (Prevent-host-death family protein); vapC-3 (Hypothetical protein); map-2 (Methionyl aminopeptidase)
Citrate cycle (TCA cycle), and Branched-chain amino acid biosynthesis: SHE78687.1 (FAD/FMN-containing dehydrogenase); SHE79307.1 (Malate dehydrogenase (oxaloacetate-decarboxylating)); SHE45964.1 (2-oxoglutarate ferredoxin oxidoreductase subunit alpha); SHE45981.1 (2-oxoglutarate ferredoxin oxidoreductase subunit beta); pckG (Phosphoenolpyruvate carboxykinase (GTP)); SHE69520.1 (FMN-dependent dehydrogenase, includes L-lactate dehydrogenase and type); leuA (2-isopropylmalate synthase); mdh (Malate dehydrogenase); SHF10208.1 (FAD/FMN-containing dehydrogenase); SHE94937.1 (Pyruvate dehydrogenase (quinone)); SHF14824.1 (Lactate permease); SHF37587.1 (Fumarase, class I, homodimeric); SHF39106.1 (Succinate dehydrogenase / fumarate reductase iron-sulfur subunit); SHF39128.1 (Succinate dehydrogenase / fumarate reductase flavoprotein subunit); SHF39152.1 (Hypothetical protein); SHF39175.1 (Hypothetical protein); SHF45680.1 (Branched-chain amino acid aminotransferase); SHF70763.1 (Pyruvate phosphate dikinase, PEP/pyruvate binding domain); SHF80348.1 (Deazaflavin-dependent oxidoreductase, nitroreductase family); ilvD (Dihydroxy-acid dehydratase); SHG05815.1 (Acetolactate synthase, large subunit); SHG05866.1 (Acetolactate synthase, small subunit); ilvC (Ketol-acid reductoisomerase); leuB (3-isopropylmalate dehydrogenase); SHG06059.1 (2-isopropylmalate synthase); SHG06088.1 (2-keto-4-pentenoate hydratase/2-oxohepta-3-ene-1,7-dioic acid hydratas); leuC (3-isopropylmalate dehydratase, large subunit); leuD (3-isopropylmalate/(R)-2-methylmalate dehydratase small subunit); SHG06983.1 (Pyruvate carboxylase); SHG23709.1 (Pyruvate, water dikinase); SHG23874.1 (2-keto-4-pentenoate hydratase/2-oxohepta-3-ene-1,7-dioic acid hydratas); fumC (Fumarase, class II); SHG50233.1 (Succinate dehydrogenase subunit C); SHG50266.1 (Succinate dehydrogenase / fumarate reductase membrane anchor subunit); SHG50295.1 (Succinate dehydrogenase subunit A); SHG50330.1 (Succinate dehydrogenase / fumarate reductase iron-sulfur subunit); SHG50686.1 (Isocitrate dehydrogenase (NADP)); sucD (succinyl-CoA synthetase alpha subunit); sucC (succinyl-CoA synthetase beta subunit); SHG45177.1 (Malate dehydrogenase (oxaloacetate-decarboxylating)); SHG67531.1 (Aconitate hydratase); SHG87661.1 (Pyruvate phosphate dikinase); SHG91405.1 (Succinate dehydrogenase / fumarate reductase cytochrome b subunit); SHG91439.1 (Succinate dehydrogenase subunit A); SHG91475.1 (Succinate dehydrogenase / fumarate reductase iron-sulfur subunit); SHH00939.1 (Citrate synthase); SHH01456.1 (Citrate synthase)
Mixed, incl. Branched-chain amino acid biosynthesis, and Pyruvate phosphate dikinase, AMP/ATP-binding: SHE78687.1 (FAD/FMN-containing dehydrogenase); SHE79307.1 (Malate dehydrogenase (oxaloacetate-decarboxylating)); SHE45964.1 (2-oxoglutarate ferredoxin oxidoreductase subunit alpha); SHE45981.1 (2-oxoglutarate ferredoxin oxidoreductase subunit beta); pckG (Phosphoenolpyruvate carboxykinase (GTP)); SHE69520.1 (FMN-dependent dehydrogenase, includes L-lactate dehydrogenase and type); leuA (2-isopropylmalate synthase); SHF10208.1 (FAD/FMN-containing dehydrogenase); SHE94937.1 (Pyruvate dehydrogenase (quinone)); SHF14824.1 (Lactate permease); SHF45680.1 (Branched-chain amino acid aminotransferase); SHF70763.1 (Pyruvate phosphate dikinase, PEP/pyruvate binding domain); ilvD (Dihydroxy-acid dehydratase); SHG05815.1 (Acetolactate synthase, large subunit); SHG05866.1 (Acetolactate synthase, small subunit); ilvC (Ketol-acid reductoisomerase); leuB (3-isopropylmalate dehydrogenase); SHG06059.1 (2-isopropylmalate synthase); leuC (3-isopropylmalate dehydratase, large subunit); leuD (3-isopropylmalate/(R)-2-methylmalate dehydratase small subunit); SHG06983.1 (Pyruvate carboxylase); SHG23709.1 (Pyruvate, water dikinase); SHG23874.1 (2-keto-4-pentenoate hydratase/2-oxohepta-3-ene-1,7-dioic acid hydratas); SHG45177.1 (Malate dehydrogenase (oxaloacetate-decarboxylating)); SHG87661.1 (Pyruvate phosphate dikinase)
Branched-chain amino acid biosynthesis, and Pyruvate phosphate dikinase, AMP/ATP-binding: SHE79307.1 (Malate dehydrogenase (oxaloacetate-decarboxylating)); SHE45964.1 (2-oxoglutarate ferredoxin oxidoreductase subunit alpha); SHE45981.1 (2-oxoglutarate ferredoxin oxidoreductase subunit beta); pckG (Phosphoenolpyruvate carboxykinase (GTP)); leuA (2-isopropylmalate synthase); SHE94937.1 (Pyruvate dehydrogenase (quinone)); SHF45680.1 (Branched-chain amino acid aminotransferase); SHF70763.1 (Pyruvate phosphate dikinase, PEP/pyruvate binding domain); ilvD (Dihydroxy-acid dehydratase); SHG05815.1 (Acetolactate synthase, large subunit); SHG05866.1 (Acetolactate synthase, small subunit); ilvC (Ketol-acid reductoisomerase); leuB (3-isopropylmalate dehydrogenase); SHG06059.1 (2-isopropylmalate synthase); leuC (3-isopropylmalate dehydratase, large subunit); leuD (3-isopropylmalate/(R)-2-methylmalate dehydratase small subunit); SHG06983.1 (Pyruvate carboxylase); SHG23709.1 (Pyruvate, water dikinase); SHG45177.1 (Malate dehydrogenase (oxaloacetate-decarboxylating)); SHG87661.1 (Pyruvate phosphate dikinase)
Leucine biosynthesis, and Valine biosynthetic process: leuA (2-isopropylmalate synthase); SHG05815.1 (Acetolactate synthase, large subunit); SHG05866.1 (Acetolactate synthase, small subunit); ilvC (Ketol-acid reductoisomerase); leuB (3-isopropylmalate dehydrogenase); leuC (3-isopropylmalate dehydratase, large subunit); leuD (3-isopropylmalate/(R)-2-methylmalate dehydratase small subunit)
2-oxoglutarate synthase activity, and Pyruvate carboxylase activity: SHE45964.1 (2-oxoglutarate ferredoxin oxidoreductase subunit alpha); SHE45981.1 (2-oxoglutarate ferredoxin oxidoreductase subunit beta); pckG (Phosphoenolpyruvate carboxykinase (GTP)); SHG06983.1 (Pyruvate carboxylase); SHG87661.1 (Pyruvate phosphate dikinase)
Cysteine-rich domain, and Fumarylacetoacetase-like, C-terminal: SHE78687.1 (FAD/FMN-containing dehydrogenase); SHE69520.1 (FMN-dependent dehydrogenase, includes L-lactate dehydrogenase and type); SHF10208.1 (FAD/FMN-containing dehydrogenase); SHF14824.1 (Lactate permease); SHG23874.1 (2-keto-4-pentenoate hydratase/2-oxohepta-3-ene-1,7-dioic acid hydratas)
Citrate cycle (TCA cycle): mdh (Malate dehydrogenase); SHF37587.1 (Fumarase, class I, homodimeric); SHF39106.1 (Succinate dehydrogenase / fumarate reductase iron-sulfur subunit); SHF39128.1 (Succinate dehydrogenase / fumarate reductase flavoprotein subunit); SHF39152.1 (Hypothetical protein); SHF39175.1 (Hypothetical protein); fumC (Fumarase, class II); SHG50233.1 (Succinate dehydrogenase subunit C); SHG50266.1 (Succinate dehydrogenase / fumarate reductase membrane anchor subunit); SHG50295.1 (Succinate dehydrogenase subunit A); SHG50330.1 (Succinate dehydrogenase / fumarate reductase iron-sulfur subunit); SHG50686.1 (Isocitrate dehydrogenase (NADP)); sucD (succinyl-CoA synthetase alpha subunit); sucC (succinyl-CoA synthetase beta subunit); SHG67531.1 (Aconitate hydratase); SHG91405.1 (Succinate dehydrogenase / fumarate reductase cytochrome b subunit); SHG91439.1 (Succinate dehydrogenase subunit A); SHG91475.1 (Succinate dehydrogenase / fumarate reductase iron-sulfur subunit); SHH00939.1 (Citrate synthase); SHH01456.1 (Citrate synthase)
Tricarboxylic acid cycle, and Succinate dehydrogenase/Fumarate reductase transmembrane subunit: mdh (Malate dehydrogenase); SHF37587.1 (Fumarase, class I, homodimeric); fumC (Fumarase, class II); SHG50233.1 (Succinate dehydrogenase subunit C); SHG50266.1 (Succinate dehydrogenase / fumarate reductase membrane anchor subunit); SHG50295.1 (Succinate dehydrogenase subunit A); SHG50330.1 (Succinate dehydrogenase / fumarate reductase iron-sulfur subunit); SHG50686.1 (Isocitrate dehydrogenase (NADP)); sucD (succinyl-CoA synthetase alpha subunit); sucC (succinyl-CoA synthetase beta subunit); SHG67531.1 (Aconitate hydratase); SHH00939.1 (Citrate synthase); SHH01456.1 (Citrate synthase)
Tricarboxylic acid cycle, and Citrate synthase: mdh (Malate dehydrogenase); SHF37587.1 (Fumarase, class I, homodimeric); fumC (Fumarase, class II); SHG50686.1 (Isocitrate dehydrogenase (NADP)); SHG67531.1 (Aconitate hydratase); SHH00939.1 (Citrate synthase); SHH01456.1 (Citrate synthase)
CoA-ligase, and Succinate dehydrogenase/Fumarate reductase transmembrane subunit: SHG50233.1 (Succinate dehydrogenase subunit C); SHG50266.1 (Succinate dehydrogenase / fumarate reductase membrane anchor subunit); SHG50295.1 (Succinate dehydrogenase subunit A); SHG50330.1 (Succinate dehydrogenase / fumarate reductase iron-sulfur subunit); sucD (succinyl-CoA synthetase alpha subunit); sucC (succinyl-CoA synthetase beta subunit)
Mixed, incl. Glycine catabolic process, and Pyridine nucleotide-disulphide oxidoreductase, class I: purU (Formyltetrahydrofolate deformylase); SHE56997.1 (Pyruvate dehydrogenase E1 component alpha subunit); SHE57029.1 (Pyruvate dehydrogenase E1 component beta subunit); SHE57061.1 (Pyruvate dehydrogenase E2 component (dihydrolipoamide acetyltransferas); SHF26303.1 (Pyruvate/2-oxoglutarate dehydrogenase complex, dihydrolipoamide dehydr); gcvT (Aminomethyltransferase); SHF45954.1 (Dihydrolipoamide dehydrogenase); SHF45981.1 (2-oxoglutarate dehydrogenase E2 component); SHF61131.1 (Glycine/D-amino acid oxidase); SHG09881.1 (Mycothione reductase); glyA-2 (Serine hydroxymethyltransferase); SHG49056.1 (Dihydrolipoamide dehydrogenase); folD (Methylenetetrahydrofolate dehydrogenase (NADP+)); SHG44548.1 (2-oxoglutarate decarboxylase); SHG62108.1 (Dihydrolipoamide dehydrogenase); gcvP (Glycine dehydrogenase (decarboxylating)); gcvH (Glycine cleavage system H protein); SHG90729.1 (Pyruvate dehydrogenase E1 component); gcvT-2 (Aminomethyltransferase); gcvH-2 (Glycine cleavage system H protein); glyA-3 (Serine hydroxymethyltransferase)
Oxidoreductase activity, acting on the aldehyde or oxo group of donors, disulfide as acceptor, and e3 binding domain: SHE56997.1 (Pyruvate dehydrogenase E1 component alpha subunit); SHE57029.1 (Pyruvate dehydrogenase E1 component beta subunit); SHE57061.1 (Pyruvate dehydrogenase E2 component (dihydrolipoamide acetyltransferas); SHF45954.1 (Dihydrolipoamide dehydrogenase); SHF45981.1 (2-oxoglutarate dehydrogenase E2 component); SHG62108.1 (Dihydrolipoamide dehydrogenase); SHG90729.1 (Pyruvate dehydrogenase E1 component)
